Lipoic acid metabolism - Brevundimonas bullata
KEGG pathway bbul00785
Organism: Brevundimonas bullata (Prokaryotes > Bacteria > Alphaproteobacteria > Brevundimonas)
Genes are placed on KEGG's reference pathway by orthology. The organism may not use every step.
Class: Metabolism > Metabolism of cofactors and vitamins

[Pyruvate oxidation, pyruvate => acetyl-CoA (module M00307, complete in this genome)]
1) Pyruvate + Thiamin diphosphate => 2-(alpha-Hydroxyethyl)thiamine diphosphate. Pyruvate + Thiamin diphosphate <=> 2-(alpha-Hydroxyethyl)thiamine diphosphate + CO2 (R00014, EC 1.2.4.1). Catalysed by pyruvate dehydrogenase E1 component subunit alpha: pdhA (U0030_08410); pyruvate dehydrogenase E1 component subunit beta: U0030_08405.
2) 2-(alpha-Hydroxyethyl)thiamine diphosphate + Enzyme N6-(lipoyl)lysine <=> [Dihydrolipoyllysine-residue acetyltransferase] S-acetyldihydrolipoyllysine + Thiamin diphosphate (R03270, EC 1.2.4.1). Catalysed by pyruvate dehydrogenase E1 component subunit alpha: pdhA; pyruvate dehydrogenase E1 component subunit beta: U0030_08405.
3) [Dihydrolipoyllysine-residue acetyltransferase] S-acetyldihydrolipoyllysine => Acetyl-CoA + Enzyme N6-(dihydrolipoyl)lysine. Acetyl-CoA + Enzyme N6-(dihydrolipoyl)lysine <=> CoA + [Dihydrolipoyllysine-residue acetyltransferase] S-acetyldihydrolipoyllysine (R02569, EC 2.3.1.12). Catalysed by pyruvate dehydrogenase E2 component (dihydrolipoyllysine-residue acetyltransferase): U0030_08400.
Alternative to steps 1-3: Pyruvate => Acetyl-CoA. Pyruvate + CoA + NAD+ <=> Acetyl-CoA + CO2 + NADH + H+ (R00209, EC 1.2.1.104). Catalysed by pyruvate dehydrogenase E1 component subunit alpha: pdhA; pyruvate dehydrogenase E1 component subunit beta: U0030_08405; dihydrolipoyl dehydrogenase: lpdA (U0030_05545), lpdA (U0030_08390), lpdA (U0030_13480), lpdA (U0030_14210); pyruvate dehydrogenase E2 component (dihydrolipoyllysine-residue acetyltransferase): U0030_08400.
4) Enzyme N6-(dihydrolipoyl)lysine <=> Enzyme N6-(lipoyl)lysine. Enzyme N6-(dihydrolipoyl)lysine + NAD+ <=> Enzyme N6-(lipoyl)lysine + NADH + H+ (R07618, EC 1.8.1.4). Catalysed by dihydrolipoyl dehydrogenase: lpdA.

[Lipoic acid biosynthesis, plants and bacteria, octanoyl-ACP => dihydrolipoyl-E2/H (module M00881, complete in this genome)]
1) Octanoyl-[acp] => [Lipoyl-carrier protein E2]-N6-octanoyl-L-lysine. Octanoyl-[acp] + Lipoyl-carrier protein E2 <=> [Lipoyl-carrier protein E2]-N6-octanoyl-L-lysine + Acyl-carrier protein (R12427, EC 2.3.1.181). Catalysed by lipoyl(octanoyl) transferase: lipB (U0030_04340).
2) [Lipoyl-carrier protein E2]-N6-octanoyl-L-lysine => Enzyme N6-(dihydrolipoyl)lysine. [Lipoyl-carrier protein E2]-N6-octanoyl-L-lysine + [Fe-S] cluster scaffold protein carrying a [4Fe-4S]2+ cluster + 2 S-Adenosyl-L-methionine + 2 Reduced [2Fe-2S] ferredoxin + 8 H+ <=> Enzyme N6-(dihydrolipoyl)lysine + [Fe-S] cluster scaffold protein + 2 Hydrogen sulfide + 4 Fe2+ + 2 L-Methionine + 2 5'-Deoxyadenosine + 2 Oxidized [2Fe-2S] ferredoxin (R12423, EC 2.8.1.8). Catalysed by lipoyl synthase: lipA (U0030_08445).
3) From the substrate of step 1: Octanoyl-[acp] => [Glycine cleavage system H]-N6-octanoyl-L-lysine. Octanoyl-[acp] + Glycine cleavage system H <=> [Glycine cleavage system H]-N6-octanoyl-L-lysine + Acyl-carrier protein (R12428, EC 2.3.1.181). Catalysed by lipoyl(octanoyl) transferase: lipB.
4) [Glycine cleavage system H]-N6-octanoyl-L-lysine => Dihydrolipoylprotein. [Glycine cleavage system H]-N6-octanoyl-L-lysine + [Fe-S] cluster scaffold protein carrying a [4Fe-4S]2+ cluster + 2 S-Adenosyl-L-methionine + 2 Reduced [2Fe-2S] ferredoxin + 8 H+ <=> Dihydrolipoylprotein + [Fe-S] cluster scaffold protein + 2 Hydrogen sulfide + 4 Fe2+ + 2 L-Methionine + 2 5'-Deoxyadenosine + 2 Oxidized [2Fe-2S] ferredoxin (R12424, EC 2.8.1.8). Catalysed by lipoyl synthase: lipA.

[Glycine cleavage system (module M00621, complete in this genome)]
1) Glycine + Lipoylprotein <=> [Protein]-S8-aminomethyldihydrolipoyllysine + CO2 (R03425, EC 1.4.4.2). Catalysed by glycine cleavage system P protein (glycine dehydrogenase) subunit 1: gcvPA (U0030_03105); glycine cleavage system P protein (glycine dehydrogenase) subunit 2: gcvPB (U0030_03095).
2) [Protein]-S8-aminomethyldihydrolipoyllysine + Tetrahydrofolate <=> Dihydrolipoylprotein + 5,10-Methylenetetrahydrofolate + Ammonia (R04125, EC 2.1.2.10). Catalysed by glycine cleavage system T protein (aminomethyltransferase): gcvT (U0030_03115).
3) Dihydrolipoylprotein <=> Lipoylprotein. Dihydrolipoylprotein + NAD+ <=> Lipoylprotein + NADH + H+ (R03815, EC 1.8.1.4). Catalysed by dihydrolipoyl dehydrogenase: lpdA.
4) From the substrate of step 2: Glycine + Tetrahydrofolate => Ammonia + 5,10-Methylenetetrahydrofolate. Glycine + Tetrahydrofolate + NAD+ <=> 5,10-Methylenetetrahydrofolate + Ammonia + CO2 + NADH + H+ (R01221, EC 1.4.1.27). Catalysed by glycine cleavage system P protein (glycine dehydrogenase) subunit 1: gcvPA; glycine cleavage system P protein (glycine dehydrogenase) subunit 2: gcvPB; dihydrolipoyl dehydrogenase: lpdA; glycine cleavage system T protein (aminomethyltransferase): gcvT; glycine cleavage system H protein: gcvH (U0030_03110).

[Further reactions]
Links Enzyme N6-(dihydrolipoyl)lysine + 2-Methylpropanoyl-CoA and [Dihydrolipoyllysine-residue (2-methylpropanoyl)transferase] S-(2-methylpropanoyl)dihydrolipoyllysine. 2-Methylpropanoyl-CoA + Enzyme N6-(dihydrolipoyl)lysine <=> CoA + [Dihydrolipoyllysine-residue (2-methylpropanoyl)transferase] S-(2-methylpropanoyl)dihydrolipoyllysine (R02662, EC 2.3.1.168). Catalysed by 2-oxoisovalerate dehydrogenase E2 component (dihydrolipoyl transacylase): U0030_13470.
Links Enzyme N6-(dihydrolipoyl)lysine + (S)-2-Methylbutanoyl-CoA and [Dihydrolipoyllysine-residue (2-methylpropanoyl)transferase] S-(2-methylbutanoyl)dihydrolipoyllysine. (S)-2-Methylbutanoyl-CoA + Enzyme N6-(dihydrolipoyl)lysine <=> CoA + [Dihydrolipoyllysine-residue (2-methylpropanoyl)transferase] S-(2-methylbutanoyl)dihydrolipoyllysine (R03174, EC 2.3.1.168). Catalysed by 2-oxoisovalerate dehydrogenase E2 component (dihydrolipoyl transacylase): U0030_13470.
Links Enzyme N6-(dihydrolipoyl)lysine + 3-Methylbutanoyl-CoA and [Dihydrolipoyllysine-residue (2-methylpropanoyl)transferase] S-(3-methylbutanoyl)dihydrolipoyllysine. 3-Methylbutanoyl-CoA + Enzyme N6-(dihydrolipoyl)lysine <=> CoA + [Dihydrolipoyllysine-residue (2-methylpropanoyl)transferase] S-(3-methylbutanoyl)dihydrolipoyllysine (R04097, EC 2.3.1.168). Catalysed by 2-oxoisovalerate dehydrogenase E2 component (dihydrolipoyl transacylase): U0030_13470.
2-Oxoglutarate + Thiamin diphosphate => 3-Carboxy-1-hydroxypropyl-ThPP. 2-Oxoglutarate + Thiamin diphosphate <=> 3-Carboxy-1-hydroxypropyl-ThPP + CO2 (R00621, EC 1.2.4.2). Catalysed by 2-oxoglutarate dehydrogenase E1 component: U0030_16530.
3-Carboxy-1-hydroxypropyl-ThPP + Enzyme N6-(lipoyl)lysine <=> [Dihydrolipoyllysine-residue succinyltransferase] S-succinyldihydrolipoyllysine + Thiamin diphosphate (R03316, EC 1.2.4.2). Catalysed by 2-oxoglutarate dehydrogenase E1 component: U0030_16530.
Links Thiamin diphosphate + 3-Methyl-2-oxobutanoic acid and 2-Methyl-1-hydroxypropyl-ThPP. 3-Methyl-2-oxobutanoic acid + Thiamin diphosphate <=> 2-Methyl-1-hydroxypropyl-ThPP + CO2 (R07599, EC 1.2.4.4). Catalysed by 2-oxoisovalerate dehydrogenase E1 component subunit alpha: U0030_13460; 2-oxoisovalerate dehydrogenase E1 component subunit beta: U0030_13465.
Links 2-Methyl-1-hydroxypropyl-ThPP + Enzyme N6-(lipoyl)lysine and Thiamin diphosphate + [Dihydrolipoyllysine-residue (2-methylpropanoyl)transferase] S-(2-methylpropanoyl)dihydrolipoyllysine. 2-Methyl-1-hydroxypropyl-ThPP + Enzyme N6-(lipoyl)lysine <=> [Dihydrolipoyllysine-residue (2-methylpropanoyl)transferase] S-(2-methylpropanoyl)dihydrolipoyllysine + Thiamin diphosphate (R07600, EC 1.2.4.4). Catalysed by 2-oxoisovalerate dehydrogenase E1 component subunit alpha: U0030_13460; 2-oxoisovalerate dehydrogenase E1 component subunit beta: U0030_13465.
Links Thiamin diphosphate + 4-Methyl-2-oxopentanoate and 3-Methyl-1-hydroxybutyl-ThPP. 4-Methyl-2-oxopentanoate + Thiamin diphosphate <=> 3-Methyl-1-hydroxybutyl-ThPP + CO2 (R07601, EC 1.2.4.4). Catalysed by 2-oxoisovalerate dehydrogenase E1 component subunit alpha: U0030_13460; 2-oxoisovalerate dehydrogenase E1 component subunit beta: U0030_13465.
Links 3-Methyl-1-hydroxybutyl-ThPP + Enzyme N6-(lipoyl)lysine and Thiamin diphosphate + [Dihydrolipoyllysine-residue (2-methylpropanoyl)transferase] S-(3-methylbutanoyl)dihydrolipoyllysine. 3-Methyl-1-hydroxybutyl-ThPP + Enzyme N6-(lipoyl)lysine <=> [Dihydrolipoyllysine-residue (2-methylpropanoyl)transferase] S-(3-methylbutanoyl)dihydrolipoyllysine + Thiamin diphosphate (R07602, EC 1.2.4.4). Catalysed by 2-oxoisovalerate dehydrogenase E1 component subunit alpha: U0030_13460; 2-oxoisovalerate dehydrogenase E1 component subunit beta: U0030_13465.
Links Thiamin diphosphate + (S)-3-Methyl-2-oxopentanoic acid and 2-Methyl-1-hydroxybutyl-ThPP. (S)-3-Methyl-2-oxopentanoic acid + Thiamin diphosphate <=> 2-Methyl-1-hydroxybutyl-ThPP + CO2 (R07603, EC 1.2.4.4). Catalysed by 2-oxoisovalerate dehydrogenase E1 component subunit alpha: U0030_13460; 2-oxoisovalerate dehydrogenase E1 component subunit beta: U0030_13465.
Links 2-Methyl-1-hydroxybutyl-ThPP + Enzyme N6-(lipoyl)lysine and Thiamin diphosphate + [Dihydrolipoyllysine-residue (2-methylpropanoyl)transferase] S-(2-methylbutanoyl)dihydrolipoyllysine. 2-Methyl-1-hydroxybutyl-ThPP + Enzyme N6-(lipoyl)lysine <=> [Dihydrolipoyllysine-residue (2-methylpropanoyl)transferase] S-(2-methylbutanoyl)dihydrolipoyllysine + Thiamin diphosphate (R07604, EC 1.2.4.4). Catalysed by 2-oxoisovalerate dehydrogenase E1 component subunit alpha: U0030_13460; 2-oxoisovalerate dehydrogenase E1 component subunit beta: U0030_13465.
[Dihydrolipoyllysine-residue succinyltransferase] S-glutaryldihydrolipoyllysine => Enzyme N6-(dihydrolipoyl)lysine + Glutaryl-CoA. Glutaryl-CoA + Enzyme N6-(dihydrolipoyl)lysine <=> CoA + [Dihydrolipoyllysine-residue succinyltransferase] S-glutaryldihydrolipoyllysine (R02571, EC 2.3.1.61). Catalysed by 2-oxoglutarate dehydrogenase E2 component (dihydrolipoamide succinyltransferase): odhB (U0030_16535).
[Dihydrolipoyllysine-residue succinyltransferase] S-succinyldihydrolipoyllysine => Succinyl-CoA + Enzyme N6-(dihydrolipoyl)lysine. Succinyl-CoA + Enzyme N6-(dihydrolipoyl)lysine <=> CoA + [Dihydrolipoyllysine-residue succinyltransferase] S-succinyldihydrolipoyllysine (R02570, EC 2.3.1.61). Catalysed by 2-oxoglutarate dehydrogenase E2 component (dihydrolipoamide succinyltransferase): odhB.

[Modules complete in this genome]
Glycine cleavage system (M00621)
Pyruvate oxidation, pyruvate => acetyl-CoA (M00307)
Lipoic acid biosynthesis, plants and bacteria, octanoyl-ACP => dihydrolipoyl-E2/H (M00881)
